One subsystem of AGORA2 Intestinimonas butyriciproducens SRB 521 5 I, a genome-scale metabolic model of Intestinimonas butyriciproducens SRB 521 5 I, version 2.01: 5 reactions and 5 genes.
Reactions are grouped by the subsystem they have in other AGORA2 strains.

- Fumarate + Menaquinol 8 => Menaquinone 8 + Succinate in the cytoplasm. fumarate reductase (EC 1.3.99.1), no gene assigned. MetaNetX MNXR26704.
- 2-Demethylmenaquinol 8 + Fumarate => 2-Demethylmenaquinone 8 + Succinate in the cytoplasm. fumarate reductase (EC 1.3.99.1), no gene assigned. MetaNetX MNXR69006.
- Fumarate + Ubiquinol-8 => Ubiquinone-8 + Succinate in the cytoplasm. fumarate reductase (EC 1.3.99.1), no gene assigned.
- Fumarate + H2O <=> L-malate in the cytoplasm. Fumarase (EC 4.2.1.2), encoded by Intestinimonas_butyriciproducens_SRB_521_5_I__.RAST.CDS.3163 or Intestinimonas_butyriciproducens_SRB_521_5_I__.RAST.CDS.3162 or Intestinimonas_butyriciproducens_SRB_521_5_I__.RAST.CDS.776. Rhea 12463; KEGG R01082; MetaNetX MNXR99705.
- Citrate + CoA + H+ <=> Acetyl-CoA + H2O + Oxaloacetate in the cytoplasm. Oxaloacetate synthase, reversible (EC 2.3.3.1, 2.3.3.3, 4.1.3.7), encoded by Intestinimonas_butyriciproducens_SRB_521_5_I__.RAST.CDS.2797 or Intestinimonas_butyriciproducens_SRB_521_5_I__.RAST.CDS.258. MetaNetX MNXR1298.

Subsystem: Citric acid cycle